Type II secretion/Type IV pili in Dictyoglomus thermophilum H-6-12 ATCC 35947

Genome GCF_000020965.1 (Other_Bacteria); 12 of 27 orthologous groups present.

- FimT, Type IV pilus assembly protein FimT or FimU (COG4970): DICTH_RS05055 (WP_012548744.1, 142 aa), DICTH_RS05110 (WP_012547141.1, 194 aa)
- GspD, Type II/type III secretion systems/type IV pilus secretin GspD/PulD/PilQ/YscC/InvG/EscC/HrcC,GspD/ SctC family (COG1450): DICTH_RS04295 (WP_012548575.1, 1256 aa)
- GspE, Type II secretion system/type IV pilus assembly ATPase GspE/PulE/PilB (COG2804): DICTH_RS03445 (WP_012548064.1, 873 aa), DICTH_RS05035 (WP_012548212.1, 561 aa)
- GspF, Type II secretion system/type IV pilus membrane platform protein GspF/PulF/PilC (COG1459): DICTH_RS03455 (WP_012548647.1, 409 aa), DICTH_RS05040 (WP_012547366.1, 400 aa)
- GspL, Type II secretion system/type IV pilus alignment protein GspL/PulL/PilM (COG4972): DICTH_RS04275 (WP_012548702.1, 329 aa), DICTH_RS05075 (WP_012548281.1, 463 aa)
- GspM, Type II secretion system/type IV pilus alignment protein GspM/PulM/PilN (COG3166): DICTH_RS04280 (WP_012547383.1, 184 aa), DICTH_RS05075 (WP_012548281.1, 463 aa)
- GspO, Type II secretion system/type IV prepilin peptidase GspO/PulO/PilD (COG1989): DICTH_RS04250 (WP_012548716.1, 256 aa)
- GspO, Type II secretion system/type IV prepilin peptidase GspO/PulO/PilD (COG2165): DICTH_RS00950 (WP_012547983.1, 59 aa), DICTH_RS03470 (WP_012547898.1, 140 aa), DICTH_RS05045 (WP_236608248.1, 132 aa), DICTH_RS05125 (WP_012546957.1, 269 aa)
- ComE, Type II secretion system/DNA uptake membrane channel ComE/HofQ (COG4796): DICTH_RS04295 (WP_012548575.1, 1256 aa)
- PilO, Type II secretion system/type IV pilus alignment protein PilO (COG3167): DICTH_RS04285 (WP_012547973.1, 193 aa), DICTH_RS05080 (WP_012548385.1, 181 aa)
- PilF, Type IV pilus assembly pilotin PilF, contains TPR repeats (COG3063): DICTH_RS00045 (WP_012547788.1, 245 aa), DICTH_RS06145 (WP_012547292.1, 867 aa)
- PilT, Type IV pilus retraction ATPase PilT/PilU (COG2805): DICTH_RS03450 (WP_012547666.1, 360 aa), DICTH_RS06480 (WP_262370152.1, 349 aa)
Not found in this genome: EpsS (COG6003), GspC (COG3031), GspN (COG6001), GspS (COG6002), PulJ (COG4795), FimV (COG3170), PilA (COG4969), PilE (COG4968), PilJ (COG6004), PilV (COG4967), PilW (COG4966), PilX (COG4726), PilY1 (COG3419), PilX2 (COG6006), PilY2 (COG6005)
